Target: NDUFS1
Organism: Homo sapiens
Evidence: text mining, prediction, high-throughput screens or automatic expansion of pathway diagrams; not curated as such by hand
Identifier: P28331
Protein name: NADH-ubiquinone oxidoreductase 75 kDa subunit, mitochondrial

Text-mined or predicted regulation:
- Transcription factors without a cited paper, each regulates transcription of NDUFS1: CEBPA, CTCF, FOXA1, FOXP1 [PAZAR, DoRothEA confidence D]; HNF4A [ENCODE-proximal, PAZAR, DoRothEA confidence D]; HNF4G, SRF [ENCODE-proximal]